L-histidine biosynthesis in Rufibacter ruber

Class: Amino-acid biosynthesis. Proteins placed by automatic annotation (unreviewed entries).

Sub-pathway: L-histidine from 5-phospho-alpha-D-ribose 1-diphosphate
Step 1 of 9: ATP phosphoribosyltransferase (EC 2.4.2.17). Genes: hisG (FHS90_002119, A0A839GRC2)
  1-(5-phospho-beta-D-ribosyl)-ATP + diphosphate = 5-phospho-alpha-D-ribose 1-diphosphate + ATP [RHEA:18473]
Step 3 of 9: phosphoribosyl-AMP cyclohydrolase (EC 3.5.4.19); phosphoribosyl-ATP diphosphatase (EC 3.6.1.31). Genes: hisI (FHS90_002112, A0A839GKS2)
  1-(5-phospho-beta-D-ribosyl)-5'-AMP + H2O = 1-(5-phospho-beta-D-ribosyl)-5-[(5-phospho-beta-D-ribosylamino)methylideneamino]imidazole-4-carboxamide [RHEA:20049]
  1-(5-phospho-beta-D-ribosyl)-ATP + H2O = 1-(5-phospho-beta-D-ribosyl)-5'-AMP + diphosphate + H(+) [RHEA:22828]
Step 4 of 9: 1-(5-phosphoribosyl)-5-[(5-phosphoribosylamino)methylideneamino]imidazole-4-carboxamide isomerase (EC 5.3.1.16). Genes: hisA (FHS90_002114, A0A839GUE2)
  1-(5-phospho-beta-D-ribosyl)-5-[(5-phospho-beta-D-ribosylamino)methylideneamino]imidazole-4-carboxamide = 5-[(5-phospho-1-deoxy-D-ribulos-1-ylimino)methylamino]-1-(5-phospho-beta-D-ribosyl)imidazole-4-carboxamide [RHEA:15469]
Step 5 of 9: imidazole glycerol-phosphate synthase (EC 4.3.2.10). Genes: hisF (FHS90_002113, A0A839GFU0)
  5-[(5-phospho-1-deoxy-D-ribulos-1-ylimino)methylamino]-1-(5-phospho-beta-D-ribosyl)imidazole-4-carboxamide + L-glutamine = D-erythro-1-(imidazol-4-yl)glycerol 3-phosphate + 5-amino-1-(5-phospho-beta-D-ribosyl)imidazole-4-carboxamide + L-glutamate + H(+) [RHEA:24793]
Step 5 of 9: imidazole glycerol-phosphate synthase (EC 4.3.2.10); glutaminase (EC 3.5.1.2). Genes: hisH (FHS90_002115, A0A839GER3)
  5-[(5-phospho-1-deoxy-D-ribulos-1-ylimino)methylamino]-1-(5-phospho-beta-D-ribosyl)imidazole-4-carboxamide + L-glutamine = D-erythro-1-(imidazol-4-yl)glycerol 3-phosphate + 5-amino-1-(5-phospho-beta-D-ribosyl)imidazole-4-carboxamide + L-glutamate + H(+) [RHEA:24793]
  L-glutamine + H2O = L-glutamate + NH4(+) [RHEA:15889]
Step 6 of 9: imidazoleglycerol-phosphate dehydratase (EC 4.2.1.19); histidinol-phosphatase (EC 3.1.3.15). Genes: hisB (FHS90_002116, A0A839GI96)
  D-erythro-1-(imidazol-4-yl)glycerol 3-phosphate = 3-(imidazol-4-yl)-2-oxopropyl phosphate + H2O [RHEA:11040]
  L-histidinol phosphate + H2O = L-histidinol + phosphate [RHEA:14465]
Step 7 of 9: histidinol-phosphate transaminase (EC 2.6.1.9). Genes: hisC (FHS90_002117, A0A839GCT9)
  L-histidinol phosphate + 2-oxoglutarate = 3-(imidazol-4-yl)-2-oxopropyl phosphate + L-glutamate [RHEA:23744]
Step 9 of 9: histidinol dehydrogenase (EC 1.1.1.23). Genes: hisD (FHS90_002118, A0A839GPE5)
  L-histidinol + 2 NAD(+) + H2O = L-histidine + 2 NADH + 3 H(+) [RHEA:20641]
